Ribosome - Seriola dumerili (greater amberjack)
KEGG pathway sdu03010
Organism: Seriola dumerili (greater amberjack) (Eukaryotes > Animals > Fishes > other Teleostei)
Derived from the reference map by orthology, which does not show that the pathway is active here.
Class: Genetic Information Processing > Translation

Genes:
- mrpl1 (111228017): large subunit ribosomal protein L1 [K02863]
- mrpl10 (111220137): large subunit ribosomal protein L10 [K02864]
- rpl10a (111219136): large subunit ribosomal protein L10Ae [K02865]
- rpl10 (111237019): large subunit ribosomal protein L10e [K02866]
- 111240302: large subunit ribosomal protein L10e [K02866]
- mrpl11 (111232499): large subunit ribosomal protein L11 [K02867]
- rpl11 (111220905): large subunit ribosomal protein L11e [K02868]
- rpl12 (111223671): large subunit ribosomal protein L12e [K02870]
- mrpl13 (111227662): large subunit ribosomal protein L13 [K02871]
- rpl13a (111225888): large subunit ribosomal protein L13Ae [K02872]
- rpl13 (111236586): large subunit ribosomal protein L13e [K02873]
- mrpl14 (111220565): large subunit ribosomal protein L14 [K02874]
- rpl14 (111223484): large subunit ribosomal protein L14e [K02875]
- mrpl15 (111237901): large subunit ribosomal protein L15 [K02876]
- rpl15 (111230545): large subunit ribosomal protein L15e [K02877]
- mrpl16 (111238391): large subunit ribosomal protein L16 [K02878]
- mrpl17 (111236053): large subunit ribosomal protein L17 [K02879]
- rpl17 (111238030): large subunit ribosomal protein L17e [K02880]
- mrpl18 (111226474): large subunit ribosomal protein L18 [K02881]
- rpl18a (111229527): large subunit ribosomal protein L18Ae [K02882]
- rpl18 (111230001): large subunit ribosomal protein L18e [K02883]
- mrpl19 (111216304): large subunit ribosomal protein L19 [K02884]
- rpl19 (111217667): large subunit ribosomal protein L19e [K02885]
- 111219798: large subunit ribosomal protein L19e [K02885]
- mrpl2 (111220575): large subunit ribosomal protein L2 [K02886]
- mrpl20 (111222094): large subunit ribosomal protein L20 [K02887]
- mrpl21 (111238234): large subunit ribosomal protein L21 [K02888]
- rpl21 (111220943): large subunit ribosomal protein L21e [K02889]
- mrpl22 (111221317): large subunit ribosomal protein L22 [K02890]
- mrpl23 (111228634): large subunit ribosomal protein L23 [K02892]
- rpl23a (111234635): large subunit ribosomal protein L23Ae [K02893]
- rpl23 (111223676): large subunit ribosomal protein L23e [K02894]
- mrpl24 (111223496): large subunit ribosomal protein L24 [K02895]
- rpl24 (111218750): large subunit ribosomal protein L24e [K02896]
- rsl24d1 (111229635): large subunit ribosomal protein L24e [K02896]
- rpl26 (111226661): large subunit ribosomal protein L26e [K02898]
- mrpl27 (111220136): large subunit ribosomal protein L27 [K02899]
- rpl27a (111229875): large subunit ribosomal protein L27Ae [K02900]
- rpl27 (111217586): large subunit ribosomal protein L27e [K02901]
- mrpl28 (111238905): large subunit ribosomal protein L28 [K02902]
- rpl28 (111236177): large subunit ribosomal protein L28e [K02903]
- rpl29 (111224031): large subunit ribosomal protein L29e [K02905]
- mrpl3 (111223376): large subunit ribosomal protein L3 [K02906]
- mrpl30 (111218597): large subunit ribosomal protein L30 [K02907]
- rpl30 (111223016): large subunit ribosomal protein L30e [K02908]
- rpl31 (111238718): large subunit ribosomal protein L31e [K02910]
- mrpl32 (111227916): large subunit ribosomal protein L32 [K02911]
- rpl32 (111217406): large subunit ribosomal protein L32e [K02912]
- mrpl33 (111225514): large subunit ribosomal protein L33 [K02913]
- mrpl34 (111229083): large subunit ribosomal protein L34 [K02914]
- rpl34 (111231611): large subunit ribosomal protein L34e [K02915]
- mrpl35 (111225413): large subunit ribosomal protein L35 [K02916]
- rpl35a (111216855): large subunit ribosomal protein L35Ae [K02917]
- rpl35 (111222711): large subunit ribosomal protein L35e [K02918]
- rpl36 (111238459): large subunit ribosomal protein L36e [K02920]
- rpl37a (111228874): large subunit ribosomal protein L37Ae [K02921]
- rpl37 (111239896): large subunit ribosomal protein L37e [K02922]
- rpl38 (111220468): large subunit ribosomal protein L38e [K02923]
- rpl39 (111232772): large subunit ribosomal protein L39e [K02924]
- rpl3 (111217524): large subunit ribosomal protein L3e [K02925]
- rpl3l (111227114): large subunit ribosomal protein L3e [K02925]
- mrpl4 (111238257): large subunit ribosomal protein L4 [K02926]
- uba52 (111217001): ubiquitin-60S ribosomal protein L40 [K02927]
- 111228782: ubiquitin-large subunit ribosomal protein L40e [K02927]
- rpl36a (111232631): large subunit ribosomal protein L44e [K02929]
- rpl4 (111228621): large subunit ribosomal protein L4e [K02930]
- 111240272: large subunit ribosomal protein L4e [K02930]
- rpl5a (111228767): 60S ribosomal protein L5-like [K02932]
- rpl5 (111231906): 60S ribosomal protein L5 [K02932]
- rpl6 (111236437): large subunit ribosomal protein L6e [K02934]
- mrpl12 (111227149): large subunit ribosomal protein L7/L12 [K02935]
- rpl7a (111237367): large subunit ribosomal protein L7Ae [K02936]
- rpl7 (111220966): large subunit ribosomal protein L7e [K02937]
- rpl8 (111218231): large subunit ribosomal protein L8e [K02938]
- mrpl9 (111223182): large subunit ribosomal protein L9 [K02939]
- rpl9 (111231451): large subunit ribosomal protein L9e [K02940]
- rplp0 (111221743): large subunit ribosomal protein LP0 [K02941]
- rplp1 (111223546): large subunit ribosomal protein LP1 [K02942]
- mrps10 (111240422): small subunit ribosomal protein S10 [K02946]
- rps10 (111233608): small subunit ribosomal protein S10e [K02947]
- mrps11 (111221425): small subunit ribosomal protein S11 [K02948]
- rps11 (111217466): small subunit ribosomal protein S11e [K02949]
- mrps12 (111233689): small subunit ribosomal protein S12 [K02950]
- rps12 (111236288): small subunit ribosomal protein S12e [K02951]
- rps13 (111229707): small subunit ribosomal protein S13e [K02953]
- mrps14 (111229079): small subunit ribosomal protein S14 [K02954]
- rps14 (111239547): small subunit ribosomal protein S14e [K02955]
- mrps15 (111235787): small subunit ribosomal protein S15 [K02956]
- rps15a (111229377): small subunit ribosomal protein S15Ae [K02957]
- rps15 (111228864): small subunit ribosomal protein S15e [K02958]
- mrps16 (111223962): small subunit ribosomal protein S16 [K02959]
- rps16 (111224956): small subunit ribosomal protein S16e [K02960]
- mrps17 (111217187): small subunit ribosomal protein S17 [K02961]
- 111224111: small subunit ribosomal protein S17e [K02962]
- rps17 (111231886): small subunit ribosomal protein S17e [K02962]
- mrps18a (111216462): small subunit ribosomal protein S18 [K02963]
- mrps18c (111238031): small subunit ribosomal protein S18 [K02963]
- rps18 (111230659): small subunit ribosomal protein S18e [K02964]
- mrps2 (111220811): small subunit ribosomal protein S2 [K02967]
- rps20 (111228280): small subunit ribosomal protein S20e [K02969]
- mrps21 (111223499): small subunit ribosomal protein S21 [K02970]
- rps21 (111235126): small subunit ribosomal protein S21e [K02971]
- rps23 (111219397): small subunit ribosomal protein S23e [K02973]
- rps24 (111235298): small subunit ribosomal protein S24e [K02974]
- rps26 (111221514): small subunit ribosomal protein S26e [K02976]
- rps27a (111224188): ubiquitin-40S ribosomal protein S27a isoform X1 [K02977]
- rps28 (111229152): small subunit ribosomal protein S28e [K02979]
- rps29 (111240327): small subunit ribosomal protein S29e [K02980]
- rps2 (111227297): small subunit ribosomal protein S2e [K02981]
- faua (111240396): small subunit ribosomal protein S30e [K02983]
- rps3a (111216646): small subunit ribosomal protein S3Ae [K02984]
- rps3 (111216876): small subunit ribosomal protein S3e [K02985]
- rps4x (111233460): small subunit ribosomal protein S4e [K02987]
- mrps5 (111227450): small subunit ribosomal protein S5 [K02988]
- rps5 (111223081): small subunit ribosomal protein S5e [K02989]
- mrps6 (111220673): small subunit ribosomal protein S6 [K02990]
- rps6 (111231446): 40S ribosomal protein S6 [K02991]
- mrps7 (111227000): small subunit ribosomal protein S7 [K02992]
- rps7 (111231724): small subunit ribosomal protein S7e [K02993]
- rps8a (111231149): small subunit ribosomal protein S8e [K02995]
- mrps9 (111232935): small subunit ribosomal protein S9 [K02996]
- rps9 (111230000): small subunit ribosomal protein S9e [K02997]
- rpsa (111223753): small subunit ribosomal protein SAe [K02998]
- rack1 (111226444): receptor of activated protein C kinase 1 [K14753]
- mrpl58 (111220277): peptidyl-tRNA hydrolase ICT1, mitochondrial [K15033; EC 3.1.1.29]
- mrps18b (111230587): small subunit ribosomal protein S18b, mitochondrial [K16174]
- aurkaip1 (111235076): aurora kinase A-interacting protein (small subunit ribosomal protein S38) [K16830]
- mrps22 (111232794): small subunit ribosomal protein S22 [K17401]
- mrps23 (111239422): small subunit ribosomal protein S23 [K17402]
- mrps24 (111239660): small subunit ribosomal protein S24 [K17403]
- mrps25 (111217333): small subunit ribosomal protein S25 [K17404]
- mrps26 (111225377): small subunit ribosomal protein S26 [K17405]
- mrps27 (111230903): small subunit ribosomal protein S27 [K17406]
- mrps28 (111237569): small subunit ribosomal protein S28 [K17407]
- dap3 (111230149): small subunit ribosomal protein S29 [K17408]
- mrps30 (111236510): small subunit ribosomal protein S30 [K17409]
- mrps31 (111234432): small subunit ribosomal protein S31 [K17410]
- mrps33 (111224812): small subunit ribosomal protein S33 [K17411]
- mrps34 (111230275): small subunit ribosomal protein S34 [K17412]
- mrps35 (111229688): small subunit ribosomal protein S35 [K17413]
- kgd4 (111237764): small subunit ribosomal protein S36 [K17414]
- mrpl37 (111233920): large subunit ribosomal protein L37 [K17418]
- mrpl38 (111219929): large subunit ribosomal protein L38 [K17419]
- mrpl39 (111238714): large subunit ribosomal protein L39 [K17420]
- mrpl41 (111231264): large subunit ribosomal protein L41 [K17422]
- mrpl42 (111224952): large subunit ribosomal protein L42 [K17423]
- mrpl43 (111220263): large subunit ribosomal protein L43 [K17424]
- mrpl44 (111224149): large subunit ribosomal protein L44 [K17425; EC 3.1.26.-]
- mrpl46 (111220955): large subunit ribosomal protein L46 [K17427]
- mrpl47 (111217211): large subunit ribosomal protein L47 [K17428]
- mrpl48 (111238609): large subunit ribosomal protein L48 [K17429]
- mrpl49 (111237000): large subunit ribosomal protein L49 [K17430]
- mrpl51 (111230106): large subunit ribosomal protein L51 [K17432]
- mrpl52 (111235664): large subunit ribosomal protein L52 [K17433]
- mrpl53 (111223040): large subunit ribosomal protein L53 [K17434]
- mrpl54 (111232181): large subunit ribosomal protein L54 [K17435]
- mrpl55 (111232029): large subunit ribosomal protein L55 [K17436]
- ptcd3 (111226552): pentatricopeptide repeat domain-containing protein 3 (small subunit ribosomal protein S39) [K17659]
